Phenylpropanoid biosynthesis in Lactobacillus reuteri ATCC 53608
Subsystem of AGORA2 Lactobacillus reuteri ATCC 53608, a genome-scale metabolic model of Lactobacillus reuteri ATCC 53608, version 2.01. It holds 4 reactions and 2 genes.
Reactions are grouped by the subsystem they have in other AGORA2 strains.

1. Coniferyl aldehyde:NADP oxidoreductase
   Coniferaldehyde + H2O + NADP+ ⇌ Ferulate + 2 H+ + NADPH  (cytoplasm)
   Genes: LRATCC53608_RS01600 or WP_003675129.1

2. Coniferyl aldehyde:NAD oxidoreductase
   Coniferaldehyde + H2O + NAD+ ⇌ Ferulate + 2 H+ + NADH  (cytoplasm)
   Genes: LRATCC53608_RS01600 or WP_003675129.1

3. sinapoyl aldehyde:NADP oxidoreductase
   H2O + NADP+ + Sinapaldehyde ⇌ 2 H+ + NADPH + Sinapate  (cytoplasm)
   Genes: LRATCC53608_RS01600 or WP_003675129.1

4. sinapoyl aldehyde:NAD oxidoreductase
   H2O + NAD+ + Sinapaldehyde ⇌ 2 H+ + NADH + Sinapate  (cytoplasm)
   Genes: LRATCC53608_RS01600 or WP_003675129.1